Pantothenate and CoA biosynthesis - Rouxiella badensis subsp. acadiensis
KEGG pathway rbad00770
Organism: Rouxiella badensis subsp. acadiensis (Prokaryotes > Bacteria > Enterobacteria > Rouxiella)
Projected from a reference pathway through KEGG orthologs, so not all of it need apply to this organism.
Class: Metabolism > Metabolism of cofactors and vitamins

[Pantothenate biosynthesis, valine/L-aspartate => pantothenate (module M00119, complete in this genome)]
1) L-Valine <=> 3-Methyl-2-oxobutanoic acid. L-Valine + 2-Oxoglutarate <=> 3-Methyl-2-oxobutanoic acid + L-Glutamate (R01214, EC 2.6.1.42). Catalysed by branched-chain amino acid aminotransferase: H2866_08840.
2) 3-Methyl-2-oxobutanoic acid => 2-Dehydropantoate. 5,10-Methylenetetrahydrofolate + 3-Methyl-2-oxobutanoic acid + H2O <=> Tetrahydrofolate + 2-Dehydropantoate (R01226, EC 2.1.2.11). Catalysed by 3-methyl-2-oxobutanoate hydroxymethyltransferase: panB (H2866_11390).
3) 2-Dehydropantoate <=> (R)-Pantoate. (R)-Pantoate + NADP+ <=> 2-Dehydropantoate + NADPH + H+ (R02472, EC 1.1.1.169). Catalysed by 2-dehydropantoate 2-reductase: H2866_04245, H2866_07360, panE (H2866_12575).
4) New starting compound: L-Aspartate => beta-Alanine. L-Aspartate <=> beta-Alanine + CO2 (R00489, EC 4.1.1.11). Catalysed by aspartate 1-decarboxylase: panD (H2866_11380).
5) (R)-Pantoate + beta-Alanine => Pantothenate. ATP + (R)-Pantoate + beta-Alanine <=> AMP + Diphosphate + Pantothenate (R02473, EC 6.3.2.1). Catalysed by pantoate--beta-alanine ligase: panC (H2866_11385).

[Coenzyme A biosynthesis, pantothenate => CoA (module M00120, complete in this genome)]
1) Pantothenate => D-4'-Phosphopantothenate. ATP + Pantothenate <=> ADP + D-4'-Phosphopantothenate (R03018, EC 2.7.1.33). Catalysed by type I pantothenate kinase: coaA (H2866_09375).
2) D-4'-Phosphopantothenate => (R)-4'-Phosphopantothenoyl-L-cysteine. CTP + D-4'-Phosphopantothenate + L-Cysteine <=> CMP + Diphosphate + (R)-4'-Phosphopantothenoyl-L-cysteine (R04231, EC 6.3.2.5). Catalysed by phosphopantothenoylcysteine decarboxylase / phosphopantothenate---cysteine ligase: coaBC (H2866_08430).
3) (R)-4'-Phosphopantothenoyl-L-cysteine => Pantetheine 4'-phosphate. (R)-4'-Phosphopantothenoyl-L-cysteine <=> Pantetheine 4'-phosphate + CO2 (R03269, EC 4.1.1.36). Catalysed by phosphopantothenoylcysteine decarboxylase / phosphopantothenate---cysteine ligase: coaBC.
4) Pantetheine 4'-phosphate <=> Dephospho-CoA. ATP + Pantetheine 4'-phosphate <=> Diphosphate + Dephospho-CoA (R03035, EC 2.7.7.3). Catalysed by pantetheine-phosphate adenylyltransferase: coaD (H2866_08455).
5) Dephospho-CoA => CoA. ATP + Dephospho-CoA <=> ADP + CoA (R00130, EC 2.7.1.24). Catalysed by dephospho-CoA kinase: coaE (H2866_11225).

[Further reactions]
- 3-Aminopropanal => beta-Alanine. 3-Aminopropanal + NAD+ + H2O <=> beta-Alanine + NADH + H+ (R00904, EC 1.2.1.3). Catalysed by aldehyde dehydrogenase (NAD+): H2866_11695, H2866_20285.
- Pantetheine 4'-phosphate <=> Dephospho-CoA. Dephospho-CoA + H2O <=> Pantetheine 4'-phosphate + AMP (R03036, EC 3.6.1.9). Catalysed by nucleoside triphosphate diphosphatase: mazG (H2866_11565).
- CoA + Apo-[acyl-carrier protein] => Acyl-carrier protein + Adenosine 3',5'-bisphosphate. CoA + Apo-[acyl-carrier protein] <=> Adenosine 3',5'-bisphosphate + Acyl-carrier protein (R01625, EC 2.7.8.7, 2.7.8.-). Catalysed by holo-[acyl-carrier protein] synthase: H2866_12255; 4'-phosphopantetheinyl transferase: H2866_03625.
- Acyl-carrier protein => Pantetheine 4'-phosphate + Apo-[acyl-carrier protein]. Acyl-carrier protein + H2O <=> Pantetheine 4'-phosphate + Apo-[acyl-carrier protein] (R01623, EC 3.1.4.14). Catalysed by acyl carrier protein phosphodiesterase: H2866_12470.
- Pyruvate => (S)-2-Acetolactate. (S)-2-Acetolactate + CO2 <=> 2 Pyruvate (R00226, EC 2.2.1.6). Catalysed by acetolactate synthase I/II/III large subunit: alsS (H2866_00145), H2866_08830, ilvI (H2866_11100); acetolactate synthase I/III small subunit: ilvN (H2866_11105); acetolactate synthase II small subunit: ilvM (H2866_08835).
- (S)-2-Acetolactate => (R)-2,3-Dihydroxy-3-methylbutanoate. (R)-2,3-Dihydroxy-3-methylbutanoate + NADP+ <=> (S)-2-Acetolactate + NADPH + H+ (R04439, EC 1.1.1.86). Catalysed by ketol-acid reductoisomerase: ilvC (H2866_08865).
- (R)-2,3-Dihydroxy-3-methylbutanoate => 3-Methyl-2-oxobutanoic acid. (R)-2,3-Dihydroxy-3-methylbutanoate <=> 3-Methyl-2-oxobutanoic acid + H2O (R04441, EC 4.2.1.9). Catalysed by dihydroxy-acid dehydratase: ilvD (H2866_08845), ilvD (H2866_18255).
- 3-Ureidopropionate => beta-Alanine. 3-Ureidopropionate + H2O <=> beta-Alanine + CO2 + Ammonia (R00905, EC 3.5.1.6). Catalysed by beta-ureidopropionase / N-carbamoyl-L-amino-acid hydrolase: H2866_00715.
- Pantetheine => Pantetheine 4'-phosphate. ATP + Pantetheine <=> ADP + Pantetheine 4'-phosphate (R02971, EC 2.7.1.33). Catalysed by type I pantothenate kinase: coaA.
- N-((R)-Pantothenoyl)-L-cysteine => (R)-4'-Phosphopantothenoyl-L-cysteine. ATP + N-((R)-Pantothenoyl)-L-cysteine <=> ADP + (R)-4'-Phosphopantothenoyl-L-cysteine (R04391, EC 2.7.1.33). Catalysed by type I pantothenate kinase: coaA.

[Compounds on the reference map, across all species]
CoA; Pyruvate; L-Aspartate; Adenosine 3',5'-bisphosphate; L-Cysteine; beta-Alanine; Uracil; 3-Methyl-2-oxobutanoic acid; L-Valine; Acyl-carrier protein; 5,6-Dihydrouracil; (R)-Pantoate; Spermine; Pantetheine; Pantothenate; Dephospho-CoA; 2-Dehydropantoate; (R)-4-Dehydropantoate; (R)-3,3-Dimethylmalate; Pantetheine 4'-phosphate; 3-Ureidopropionate; D-4'-Phosphopantothenate; Apo-[acyl-carrier protein]; N-((R)-Pantothenoyl)-L-cysteine; (R)-2,3-Dihydroxy-3-methylbutanoate; (R)-4'-Phosphopantothenoyl-L-cysteine; 3-Aminopropanal; Pantothenol; (S)-2-Acetolactate; (R)-4-Phosphopantoate

[Modules complete in this genome]
- Valine/isoleucine biosynthesis, pyruvate => valine / 2-oxobutanoate => isoleucine (M00019)
- Pantothenate biosynthesis, valine/L-aspartate => pantothenate (M00119)
- Coenzyme A biosynthesis, pantothenate => CoA (M00120)

[Related pathways]
- Glycolysis / Gluconeogenesis; Pyrimidine metabolism; Alanine, aspartate and glutamate metabolism; Cysteine and methionine metabolism; Arginine and proline metabolism; beta-Alanine metabolism; Propanoate metabolism
